Gut microbiome atlas model msp_1175: Folate biosynthesis
Organism: unclassified Clostridiales 2 (metagenomic species pangenome msp_1175)
4 reactions.
The model file names no subsystems; reactions are grouped by the subsystem or pathway that their identifiers have in BiGG, VMH, KEGG or MetaCyc, so a group may be only a fragment of its pathway.

1. Tetrahydrofolate:L-glutamate gamma-ligase (ADP-forming), EC 6.3.2.17
   ATP + L-Glutamate + Tetrahydrofolate -> ADP + Phosphate + H+ + THF-L-glutamate  (cytosol)

2. 7,8-dihydropteroate:L-glutamate ligase (ADP-forming), EC 6.3.2.12, 6.3.2.17
   ATP + L-Glutamate + Dihydropteroate -> ADP + Phosphate + H+ + Dihydrofolate  (cytosol)

3. 2-Amino-4-hydroxy-6-(erythro-1,2,3-trihydroxypropyl), EC 4.2.3.12
   7,8-Dihydroneopterin 3'-triphosphate <-> H+ + Triphosphate + 6-Pyruvoyltetrahydropterin  (cytosol)

4. 2-Amino-4-hydroxy-6-(erythro-1,2,3-trihydroxypropyl), EC 3.1.3.1
   3 H2O + 7,8-Dihydroneopterin 3'-triphosphate -> 3 Phosphate + 3 H+ + Dihydroneopterin  (cytosol)